Glyoxylate cycle in Lophiostoma macrostomum CBS 122681

Class: Carbohydrate metabolism. Proteins placed by automatic annotation (unreviewed entries).

Sub-pathway: (S)-malate from isocitrate
Step 2 of 2: malate synthase (EC 2.3.3.9). Genes: K491DRAFT_690153 (A0A6A6TEL1)
  glyoxylate + acetyl-CoA + H2O = (S)-malate + CoA + H(+) [RHEA:18181]
